One subsystem of EMBL GEMs Acinetobacter marinus ANC 3699, a genome-scale metabolic model of Acinetobacter marinus ANC 3699: 14 reactions and 11 genes.
The model file names no subsystems; reactions are grouped by the subsystem or pathway that their identifiers have in BiGG, VMH, KEGG or MetaCyc, so a group may be only a fragment of its pathway.

1. Homoserine O trans acetylase, EC 2.3.1.31
   Acetyl-CoA + L-Homoserine <=> Coenzyme A + O Acetyl L homoserine  (cytosol)
   Genes: WP_092617293.1 and WP_092617295.1

2. Metb1, EC 2.5.1.48
   L-Cysteine + O Acetyl L homoserine => Acetate + L-Cystathionine + H+  (cytosol)

3. Cystathionine b-lyase, EC 4.4.1.8
   L-Cystathionine + H2O => L-Homocysteine + Ammonium + Pyruvate  (cytosol)
   Genes: WP_092616695.1

4. Adenosylhomocysteinase, EC 3.3.1.1
   S-Adenosyl-L-homocysteine + H2O <=> Adenosine + L-Homocysteine  (cytosol)
   Genes: WP_092618585.1

5. Homocysteine Methyltransferase, EC 2.1.1.10
   L-Homocysteine + S-Methyl-L-methionine => H+ + 2 L-Methionine  (cytosol)

6. Methionine adenosyltransferase, EC 2.5.1.6
   ATP + H2O + L-Methionine => S-Adenosyl-L-methionine + Phosphate + Diphosphate  (cytosol)
   Genes: WP_092617773.1

7. Cytosine 5 methyltransferase, EC 2.1.1.37
   S-Adenosyl-L-methionine + Cytosine <=> S-Adenosyl-L-homocysteine + H+ + 5-Methylcytosine  (cytosol)

8. Methionine g lyase, EC 4.4.1.11
   H2O + L-Methionine => 2-Oxobutanoate + Ammonium + Methanethiol  (cytosol)
   Genes: WP_092614898.1

9. Methionine oxidation (spontaneous)
   Hydrogen peroxide + L-Methionine => H2O + L-Methionine Sulfoxide  (cytosol)
   Genes: none (spontaneous)

10. L-methionine-S-oxide reductase, EC 1.8.4.14
   L-Methionine Sulfoxide + Reduced thioredoxin => H2O + L-Methionine + Oxidized thioredoxin  (cytosol)
   Genes: WP_092619307.1 or (WP_092616999.1 and WP_092619307.1) or (WP_092618257.1 and WP_092619307.1)

11. Methionine oxidation 2 (spontaneous)
   Hydrogen peroxide + L-Methionine => H2O + L-methionine-R-sulfoxide  (cytosol)
   Genes: none (spontaneous)

12. L-methionine-R-sulfoxide reductase, EC 1.8.4.14
   L-methionine-R-sulfoxide + Reduced thioredoxin => H2O + L-Methionine + Oxidized thioredoxin  (cytosol)
   Genes: WP_092619307.1 or (WP_092614511.1 and WP_092616999.1) or (WP_092614511.1 and WP_092618257.1)

13. Methionine synthase, EC 2.1.1.13
   5-Methyltetrahydrofolate + L-Homocysteine => H+ + L-Methionine + 5,6,7,8-Tetrahydrofolate  (cytosol)
   Genes: WP_092619000.1

14. METS, EC 2.1.1.13
   5-Methyltetrahydrofolate + L-Homocysteine => L-Methionine + 5,6,7,8-Tetrahydrofolate  (cytosol)
   Genes: WP_092619000.1

Subsystem: Methionine Metabolism